Metabolic network seed_Seed190485_4 of Xanthomonas campestris pv. campestris (strain ATCC 33913 / DSM 3586 / NCPPB 528 / LMG 568 / P 25): one group of reactions.

- 2,3,4,5-Tetrahydrodipicolinate:NADP+ oxidoreductase (rxn02929): NADP(+) + (S)-2,3,4,5-tetrahydrodipicolinate <=> NADPH + H(+) + (S)-2,3-dihydrodipicolinate [cytoplasm]. Genes: peg.1964
- 2'-Deoxyadenosine 5'-diphosphate:oxidized-thioredoxin 2'-oxidoreductase (rxn05231): ADP + Thioredoxin => trdox + dADP + H2O [cytoplasm]. Genes: peg.4268 and peg.4269
- 2'-Deoxyguanosine 5'-diphosphate:oxidized-thioredoxin 2'-oxidoreductase (rxn05233): GDP + Thioredoxin => dGDP + trdox + H2O [cytoplasm]. Genes: peg.4268 and peg.4269
- 2'-Deoxycytidine diphosphate:oxidized-thioredoxin 2'-oxidoreductase (rxn06076): CDP + Thioredoxin => dCDP + trdox + H2O [cytoplasm]. Genes: peg.4268 and peg.4269
- 2'-Deoxyuridine 5'-diphosphate:oxidized-thioredoxin 2'-oxidoreductase (rxn06075): UDP + Thioredoxin => dUDP + trdox + H2O [cytoplasm]. Genes: peg.4268 and peg.4269
- isopentenyl-diphosphate:NAD(P)+ oxidoreductase (rxn04113): (2E)-4-hydroxy-3-methylbut-2-enyl diphosphate + NADPH + H(+) => NADP(+) + isopentenyl diphosphate + H2O [cytoplasm]. Genes: peg.1238
- isopentenyl-diphosphate:NAD+ oxidoreductase (rxn08756): NADH + (2E)-4-hydroxy-3-methylbut-2-enyl diphosphate + H(+) => NAD(+) + isopentenyl diphosphate + H2O [cytoplasm]. Genes: peg.1238
- R08210 (rxn08352): NADH + (2E)-4-hydroxy-3-methylbut-2-enyl diphosphate + H(+) => dimethylallyl diphosphate + NAD(+) + H2O [cytoplasm]. Genes: peg.1238
- dimethyallyl diphosphate:NADP+ oxidoreductase (rxn04996): (2E)-4-hydroxy-3-methylbut-2-enyl diphosphate + NADPH + H(+) => dimethylallyl diphosphate + NADP(+) + H2O [cytoplasm]. Genes: peg.1238
- Formate:NAD+ oxidoreductase (rxn00371): NAD(+) + formate => NADH + CO2 [cytoplasm]. Genes: peg.2507 and peg.2508

Group: Oxidoreductases: acting on CH or CH2 groups (EC 1.17)
